AGORA2 Acidaminococcus massiliensis Marseille P2828: Pyrimidine synthesis
Organism: Acidaminococcus massiliensis Marseille P2828
19 reactions and 11 genes.

reaction | equation | compartment | EC | gene rule | PMID
Carbamoyl-Phosphate Synthase (Glutamine-Hydrolysing) | 2 ATP + L-glutamine + H2O + Bicarbonate => 2 ADP + Carbamoyl phosphate + L-glutamate + 2 H+ + phosphate | cytosol | 6.3.5.5 | carB [BQ2657_RS10600] and carA [BQ2657_RS10605] | -
aspartate carbamoyltransferase | L-aspartate + Carbamoyl phosphate => N-Carbamoyl-L-aspartate + H+ + phosphate | cytosol | 2.1.3.2 | BQ2657_RS10615 | -
Dihydroorotase | (S)-dihydroorotate + H2O <=> N-Carbamoyl-L-aspartate + H+ | cytosol | 3.5.2.3 | BQ2657_RS10610 or BQ2657_RS10115 | -
CTP Synthase (Glutamine) | ATP + L-glutamine + H2O + UTP => ADP + CTP + L-glutamate + 2 H+ + phosphate | cytosol | 6.3.4.2 | BQ2657_RS05855 | -
dihydoorotic acid dehydrogenase NAD | (S)-dihydroorotate + NAD+ <=> H+ + NADH + Orotate | cytosol | - | BQ2657_RS10595 or BQ2657_RS10590 | -
Orotidine-5-phosphate pyrophosphate phosphoribosyltransferase | Orotate + 5-Phospho-alpha-D-ribose 1-diphosphate => Orotidine 5-phosphate + Diphosphate | cytosol | 2.4.2.10 | pyrE [BQ2657_RS10580] | -
Orotidine-5-Phosphate Decarboxylase | H+ + Orotidine 5-phosphate => CO2 + UMP | cytosol | 4.1.1.23 | pyrF [BQ2657_RS10585] | -
thymidine kinase GTPThymidine | GTP + Thymidine => dTMP + GDP + H+ | cytosol | 2.7.1.21 | - | -
cytidine kinase (dCTP:Cytidine) | Cytidine + dCTP => CMP + dCDP + H+ | cytosol | 2.7.1.48 | BQ2657_RS11045 | -
cytidine kinase (dUTP:Cytidine) | Cytidine + dUTP => CMP + dUDP + H+ | cytosol | 2.7.1.48 | BQ2657_RS11045 | -
cytidine kinase (dATP:Cytidine) | Cytidine + dATP => CMP + dADP + H+ | cytosol | 2.7.1.48 | BQ2657_RS11045 | -
cytidine kinase (dGTP:Cytidine) | Cytidine + dGTP => CMP + dGDP + H+ | cytosol | 2.7.1.48 | BQ2657_RS11045 | -
cytidine kinase (dTTP:Cytidine) | Cytidine + dTTP => CMP + dTDP + H+ | cytosol | 2.7.1.48 | BQ2657_RS11045 | -
uridine kinase (UTP:Uridine) | Uridine + UTP => H+ + UDP + UMP | cytosol | 2.7.1.48 | BQ2657_RS11045 | -
uridine kinase (dCTP:Uridine) | dCTP + Uridine => dCDP + H+ + UMP | cytosol | 2.7.1.48 | BQ2657_RS11045 | -
uridine kinase (dUTP:Uridine) | dUTP + Uridine => dUDP + H+ + UMP | cytosol | 2.7.1.48 | BQ2657_RS11045 | -
uridine kinase (dATP:Uridine) | dATP + Uridine => dADP + H+ + UMP | cytosol | 2.7.1.48 | BQ2657_RS11045 | -
uridine kinase (dGTP:Uridine) | dGTP + Uridine => dGDP + H+ + UMP | cytosol | 2.7.1.48 | BQ2657_RS11045 | -
uridine kinase (dTTP:Uridine) | dTTP + Uridine => dTDP + H+ + UMP | cytosol | 2.7.1.48 | BQ2657_RS11045 | -